Nucleotide excision repair - Methylacidiphilum infernorum
KEGG pathway min03420
Organism: Methylacidiphilum infernorum (Prokaryotes > Bacteria > Verrucomicrobiota > Methylacidiphilum)
Projected from a reference pathway through KEGG orthologs, so not all of it need apply to this organism.
Class: Genetic Information Processing > Replication and repair

## Genes
* mfd (Minf_0293): Transcription-repair coupling factor mfd (superfamily II helicase) [K03723; EC 5.6.2.4]
* uvrA (Minf_0330): Excinuclease ABC subunit A, ATPase [K03701]
* uvrA (Minf_2196): Excinuclease ABC subunit A, ATPase [K03701]
* uvrB (Minf_1814): Excinuclease ABC subunit B, helicase [K03702]
* uvrC (Minf_0722): Excinuclease ABC subunit C [K03703]
* uvrD (Minf_0909): ATP-dependent DNA helicase UvrD/PcrA [K03657; EC 5.6.2.4]
* lig (Minf_1701): NAD-dependent DNA ligase [K01972; EC 6.5.1.2]
